Protein export - Denitrificimonas caeni
KEGG pathway dce03060
Organism: Denitrificimonas caeni (Prokaryotes > Bacteria > other Gammaproteobacteria > Denitrificimonas)
Derived from the reference map by orthology, which does not show that the pathway is active here.
Class: Genetic Information Processing > Folding, sorting and degradation

Genes:
secY (O6P33_00675): preprotein translocase subunit SecY [K03076]
secE (O6P33_00840): preprotein translocase subunit SecE [K03073]
secG (O6P33_12415): preprotein translocase subunit SecG [K03075]
secD (O6P33_06375): protein translocase subunit SecD [K03072]
secF (O6P33_06380): protein translocase subunit SecF [K03074]
yajC (O6P33_06370): preprotein translocase subunit YajC [K03210]
yidC (O6P33_02000): membrane protein insertase YidC [K03217]
secA (O6P33_12860): preprotein translocase subunit SecA [K03070; EC 7.4.2.8]
secB (O6P33_01590): protein-export chaperone SecB [K03071]
ffh (O6P33_05605): signal recognition particle protein [K03106; EC 3.6.5.4]
ffs (O6P33_09305): signal recognition particle sRNA small type [K01983]
ftsY (O6P33_02665): signal recognition particle-docking protein FtsY [K03110]
tatA (O6P33_00570): twin-arginine translocase TatA/TatE family subunit [K03116]
tatB (O6P33_00575): Sec-independent protein translocase protein TatB [K03117]
tatC (O6P33_00580): twin-arginine translocase subunit TatC [K03118]
lepB (O6P33_09860): signal peptidase I [K03100; EC 3.4.21.89]
lspA (O6P33_04710): signal peptidase II [K03101; EC 3.4.23.36]
